# Quorum sensing - Psychrobacillus sp. AK 1817
KEGG pathway psyh02024
Organism: Psychrobacillus sp. AK 1817 (Prokaryotes > Bacteria > Bacilli > Psychrobacillus)
The steps and any description are KEGG's general ones. This genome's genes are matched to them by orthology.
Class: Cellular Processes > Cellular community - prokaryotes

Quorum sensing (QS) is a regulatory system that allows bacteria to share information about cell density and adjust gene expression accordingly. All QS bacteria produce and release chemical signal molecules called autoinducers (AIs) that increase in concentration as a function of cell density. The most commonly studied AIs belong to one of the following three categories: acylated homoserine lactones, also referred to as AI-1, used by Gram-negative bacteria; peptide signals, used by Gram-positive bacteria; and AI-2, used by both Gram-negative and Gram-positive bacteria. QS can be divided into at least 4 steps: production of AIs by the bacterial cell; release of AIs, either actively or passively, into the surrounding environment; recognition of AIs by specific receptors; and leading to changes in gene regulation once they exceed a threshold concentration. The processes controlled by QS include virulence, competence, conjugation, antibiotic production, motility, sporulation, and biofilm formation.

Interactions and regulation (reference wiring, genes placed by orthology):
- Key: -> activation, -| inhibition, => induced expression, =| repressed expression, --- binding, -+- dissociation, ..> indirect effect, -/- lost interaction, ... state change.
- Oxygen -> D0S48_14350 [ciaH]
- D0S48_17710 [luxS] is linked to R-THMF (relation type not given)
- D0S48_09060 [spo0F] -> spo0A (phosphorylation)

Genes:
- D0S48_01695: GTP cyclohydrolase II [K01497; EC 3.5.4.25]
- D0S48_19330: anthranilate synthase component I [K01657; EC 4.1.3.27]
- D0S48_19325: aminodeoxychorismate/anthranilate synthase component II [K01658; EC 4.1.3.27]
- D0S48_07650: long-chain-fatty-acid--CoA ligase [K01897; EC 6.2.1.3]
- D0S48_10650: long-chain fatty acid--CoA ligase [K01897; EC 6.2.1.3]
- D0S48_17650: fatty acid--CoA ligase family protein [K01897; EC 6.2.1.3]
- D0S48_20180: long-chain fatty acid--CoA ligase [K01897; EC 6.2.1.3]
- D0S48_02475: ABC transporter ATP-binding protein [K01995]
- D0S48_03205: ABC transporter ATP-binding protein [K01995]
- D0S48_10655: ABC transporter ATP-binding protein [K01995]
- D0S48_10985: ABC transporter ATP-binding protein [K01995]
- D0S48_02470: ABC transporter ATP-binding protein [K01996]
- D0S48_03200: ABC transporter ATP-binding protein [K01996]
- D0S48_10630: ABC transporter ATP-binding protein [K01996]
- D0S48_10990: ABC transporter ATP-binding protein [K01996]
- D0S48_02465: branched-chain amino acid ABC transporter permease [K01997]
- D0S48_03215: branched-chain amino acid ABC transporter permease [K01997]
- D0S48_10645: branched-chain amino acid ABC transporter permease [K01997]
- D0S48_10975: branched-chain amino acid ABC transporter permease [K01997]
- D0S48_02460: branched-chain amino acid ABC transporter permease [K01998]
- D0S48_03210: branched-chain amino acid ABC transporter permease [K01998]
- D0S48_10640: branched-chain amino acid ABC transporter permease [K01998]
- D0S48_10980: branched-chain amino acid ABC transporter permease [K01998]
- D0S48_02480: ABC transporter permease [K01999]
- D0S48_03220: ethanolamine utilization protein EutJ [K01999]
- D0S48_10635: ABC transporter substrate-binding protein [K01999]
- D0S48_10970: branched-chain amino acid ABC transporter substrate-binding protein [K01999]
- D0S48_06820: ABC transporter ATP-binding protein [K02031]
- D0S48_08080: ABC transporter ATP-binding protein [K02031]
- D0S48_08420: ABC transporter ATP-binding protein [K02031]
- D0S48_09815: ABC transporter ATP-binding protein [K02031]
- D0S48_13485: ABC transporter ATP-binding protein [K02031]
- D0S48_17085: ABC transporter ATP-binding protein [K02031]
- D0S48_08415: dipeptide ABC transporter ATP-binding protein [K02032]
- D0S48_12950: ATP-binding cassette domain-containing protein [K02032]
- D0S48_13490: dipeptide ABC transporter ATP-binding protein [K02032]
- D0S48_17090: dipeptide ABC transporter ATP-binding protein [K02032]
- D0S48_02660: ABC transporter permease subunit [K02033]
- D0S48_06810: ABC transporter permease [K02033]
- D0S48_08090: ABC transporter permease [K02033]
- D0S48_08435: ABC transporter permease [K02033]
- D0S48_09520: ABC transporter permease subunit [K02033]
- D0S48_09810: ABC transporter permease [K02033]
- D0S48_13470: ABC transporter permease [K02033]
- D0S48_17100: ABC transporter permease [K02033]
- D0S48_01085: ABC transporter permease subunit [K02034]
- D0S48_02655: ABC transporter permease [K02034]
- D0S48_06805: ABC transporter permease [K02034]
- D0S48_08085: ABC transporter permease [K02034]
- D0S48_08430: ABC transporter permease [K02034]
- D0S48_09515: peptide ABC transporter permease [K02034]
- D0S48_09805: ABC transporter permease [K02034]
- D0S48_13475: ABC transporter permease [K02034]
- D0S48_17105: ABC transporter permease [K02034]
- D0S48_06800: oligopeptide ABC transporter substrate-binding protein [K02035]
- D0S48_08095: ABC transporter substrate-binding protein [K02035]
- D0S48_08440: ABC transporter substrate-binding protein [K02035]
- D0S48_09800: hypothetical protein [K02035]
- D0S48_13480: glutathione ABC transporter substrate-binding protein [K02035]
- D0S48_17095: ABC transporter substrate-binding protein [K02035]
- D0S48_09060: response regulator [K02490]
- secA (D0S48_07005): preprotein translocase subunit SecA [K03070; EC 7.4.2.8]
- secA (D0S48_07380): preprotein translocase subunit SecA [K03070; EC 7.4.2.8]
- secE (D0S48_13070): preprotein translocase subunit SecE [K03073]
- secG (D0S48_18175): preprotein translocase subunit SecG [K03075]
- secY (D0S48_13270): preprotein translocase subunit SecY [K03076]
- D0S48_05605: signal recognition particle protein [K03106; EC 3.6.5.4]
- ftsY (D0S48_05615): fused signal recognition particle receptor [K03110]
- yajC (D0S48_00395): preprotein translocase subunit YajC [K03210]
- yidC (D0S48_12335): YidC/Oxa1 family membrane protein insertase [K03217]
- yidC (D0S48_15100): YidC/Oxa1 family membrane protein insertase [K03217]
- D0S48_04285: RNA chaperone Hfq [K03666]
- D0S48_17710: S-ribosylhomocysteine lyase [K07173; EC 4.4.1.21]
- spo0A (D0S48_01215): two-component system, response regulator, stage 0 sporulation protein A [K07699]
- D0S48_06765: ABC transporter ATP-binding protein [K10823]
- ribD (D0S48_01700): bifunctional diaminohydroxyphosphoribosylaminopyrimidine deaminase/5-amino-6-(5-phosphoribosylamino)uracil reductase RibD [K11752; EC 3.5.4.26, 1.1.1.193]
- D0S48_02765: protein translocase subunit SecDF [K12257]
- D0S48_14350: sensor histidine kinase [K14982; EC 2.7.13.3]
- D0S48_04910: peptide ABC transporter substrate-binding protein [K15580]
- D0S48_06785: peptide ABC transporter substrate-binding protein [K15580]
- D0S48_06780: ABC transporter permease [K15581]
- D0S48_06775: ABC transporter permease [K15582]
- D0S48_06770: ABC transporter ATP-binding protein [K15583]
- D0S48_07745: XRE family transcriptional regulator [K20480]
- D0S48_14970: XRE family transcriptional regulator [K20480]
- D0S48_14595: sensor histidine kinase [K20487; EC 2.7.13.3]
